Glutathione metabolism in Wenzhouxiangella sediminis

Class: Sulfur metabolism. Proteins placed by automatic annotation (unreviewed entries).

Member: glutathione gamma-glutamate hydrolase (EC 3.4.19.13); gamma-glutamyltransferase (EC 2.3.2.2). Genes: ggt (DZC52_00005, A0A3E1KD39)
  glutathione + H2O = L-cysteinylglycine + L-glutamate [RHEA:28807]
  an N-terminal (5-L-glutamyl)-[peptide] + an alpha-amino acid = 5-L-glutamyl amino acid + an N-terminal L-alpha-aminoacyl-[peptide] [RHEA:23904]
  an S-substituted glutathione + H2O = an S-substituted L-cysteinylglycine + L-glutamate [RHEA:59468]
